Organism: Aequorivita viscosa. Proteins placed by automatic annotation (unreviewed entries).

Other members. Genes: SAMN04487908_10399 (A0A1M6C0W9)

Pathway: UDP-alpha-D-xylose biosynthesis (nucleotide-sugar biosynthesis) in Aequorivita viscosa.
